# Amino acid metabolism > degradation > proline

Organism: Miscanthus sinensis
Source: MapMan bin assignment (PLAZA 5.0)

Amino acid metabolism > degradation > proline > proline dehydrogenase (1):
- Misin02G277500

Amino acid metabolism > degradation > proline > delta-1-pyrroline-5-carboxylate dehydrogenase (2):
- Misin16G214300
- Misin17G216100

Identifier: 4.2.3
Parent bin: Amino acid metabolism > degradation
Child terms with annotated genes: Amino acid metabolism > degradation > proline > proline dehydrogenase (1); Amino acid metabolism > degradation > proline > delta-1-pyrroline-5-carboxylate dehydrogenase (2)
